Organism: Candidatus Nanopelagicus limnae. Proteins placed by automatic annotation (unreviewed entries).

Sub-pathway: AMP from ADP
Step 1 of 1: adenylate kinase (EC 2.7.4.3). Genes: adk (B1s21122_00925, A0A249JWN1)
  AMP + ATP = 2 ADP [RHEA:12973]

Sub-pathway: AMP from adenine
Step 1 of 1: adenine phosphoribosyltransferase (EC 2.4.2.7). Genes: apt (B1s21122_03250, A0A249JXX2)
  AMP + diphosphate = 5-phospho-alpha-D-ribose 1-diphosphate + adenine [RHEA:16609]

Pathway: AMP biosynthesis via salvage pathway (purine metabolism) in Candidatus Nanopelagicus limnae.
